Organism: Chlamydomonas reinhardtii
Source: MapMan bin assignment (PLAZA 5.0)

Genes assigned to this bin (1):
- CHLRE_04g218300v5 (uncharacterized protein)

MapMan bin: Protein biosynthesis > ribosome biogenesis > rRNA biosynthesis > rRNA transcription > rDNA transcriptional regulator (NOF1)
Identifier: 17.1.1.1.2
Parent bin: Protein biosynthesis > ribosome biogenesis > rRNA biosynthesis > rRNA transcription
